# Lipopolysaccharide biosynthesis - Serratia proteamaculans
KEGG pathway spe00540
Organism: Serratia proteamaculans (Prokaryotes > Bacteria > Enterobacteria > Serratia)
Projected from a reference pathway through KEGG orthologs, so not all of it need apply to this organism.
Class: Metabolism > Glycan biosynthesis and metabolism

KDO2-lipid A biosynthesis, Raetz pathway, LpxL-LpxM type (module M00060, complete in this genome)
1. UDP-N-acetyl-alpha-D-glucosamine => UDP-3-O-(3-hydroxytetradecanoyl)-N-acetylglucosamine. (3R)-3-Hydroxytetradecanoyl-[acyl-carrier protein] + UDP-N-acetyl-alpha-D-glucosamine <=> Acyl-carrier protein + UDP-3-O-(3-hydroxytetradecanoyl)-N-acetylglucosamine (R04567, EC 2.3.1.129). Catalysed by UDP-N-acetylglucosamine acyltransferase: Spro_2352, Spro_3778.
2. UDP-3-O-(3-hydroxytetradecanoyl)-N-acetylglucosamine => UDP-3-O-(3-hydroxytetradecanoyl)-D-glucosamine. UDP-3-O-(3-hydroxytetradecanoyl)-N-acetylglucosamine + H2O <=> UDP-3-O-(3-hydroxytetradecanoyl)-D-glucosamine + Acetate (R04587, EC 3.5.1.108). Catalysed by UDP-3-O-[3-hydroxymyristoyl] N-acetylglucosamine deacetylase: Spro_0767.
3. UDP-3-O-(3-hydroxytetradecanoyl)-D-glucosamine => UDP-2,3-bis(3-hydroxytetradecanoyl)glucosamine. UDP-3-O-(3-hydroxytetradecanoyl)-D-glucosamine + (3R)-3-Hydroxytetradecanoyl-[acyl-carrier protein] <=> UDP-2,3-bis(3-hydroxytetradecanoyl)glucosamine + Acyl-carrier protein (R04550, EC 2.3.1.191). Catalysed by UDP-3-O-[3-hydroxymyristoyl] glucosamine N-acyltransferase: Spro_3780.
4. UDP-2,3-bis(3-hydroxytetradecanoyl)glucosamine => Lipid X. UDP-2,3-bis(3-hydroxytetradecanoyl)glucosamine + H2O <=> UMP + Lipid X (R04549, EC 3.6.1.54). Catalysed by UDP-2,3-diacylglucosamine hydrolase: Spro_1164.
5. UDP-2,3-bis(3-hydroxytetradecanoyl)glucosamine + Lipid X => Lipid A disaccharide. UDP-2,3-bis(3-hydroxytetradecanoyl)glucosamine + Lipid X <=> UDP + Lipid A disaccharide (R04606, EC 2.4.1.182). Catalysed by lipid-A-disaccharide synthase: Spro_3777.
6. Lipid A disaccharide => 2,3,2'3'-Tetrakis(3-hydroxytetradecanoyl)-D-glucosaminyl-1,6-beta-D-glucosamine 1,4'-bisphosphate. ATP + Lipid A disaccharide <=> ADP + 2,3,2'3'-Tetrakis(3-hydroxytetradecanoyl)-D-glucosaminyl-1,6-beta-D-glucosamine 1,4'-bisphosphate (R04657, EC 2.7.1.130). Catalysed by tetraacyldisaccharide 4'-kinase: Spro_1713.
7. 2,3,2'3'-Tetrakis(3-hydroxytetradecanoyl)-D-glucosaminyl-1,6-beta-D-glucosamine 1,4'-bisphosphate => 3-Deoxy-D-manno-octulosonyl-lipid IV(A). 2,3,2'3'-Tetrakis(3-hydroxytetradecanoyl)-D-glucosaminyl-1,6-beta-D-glucosamine 1,4'-bisphosphate + CMP-3-deoxy-D-manno-octulosonate <=> 3-Deoxy-D-manno-octulosonyl-lipid IV(A) + CMP (R04658, EC 2.4.99.12). Catalysed by 3-deoxy-D-manno-octulosonic-acid transferase: Spro_4836.
8. 3-Deoxy-D-manno-octulosonyl-lipid IV(A) => KDO2-lipid IVA. 3-Deoxy-D-manno-octulosonyl-lipid IV(A) + CMP-3-deoxy-D-manno-octulosonate <=> KDO2-lipid IVA + CMP (R05074, EC 2.4.99.13). Catalysed by 3-deoxy-D-manno-octulosonic-acid transferase: Spro_4836.
9. KDO2-lipid IVA => Lauroyl-KDO2-lipid IV(A). Dodecanoyl-[acyl-carrier protein] + KDO2-lipid IVA <=> Lauroyl-KDO2-lipid IV(A) + Acyl-carrier protein (R05146, EC 2.3.1.241). Catalysed by Kdo2-lipid IVA lauroyltransferase/acyltransferase: Spro_1884.
10. Lauroyl-KDO2-lipid IV(A) => KDO2-lipid A. Tetradecanoyl-[acp] + Lauroyl-KDO2-lipid IV(A) <=> KDO2-lipid A + Acyl-carrier protein (R05075, EC 2.3.1.243). Catalysed by lauroyl-Kdo2-lipid IVA myristoyltransferase: Spro_2771.

Further reactions
- 1-Dephospho-KDO2-lipid A => 1-PEtN-KDO2-lipid A. Phosphatidylethanolamine + 1-Dephospho-KDO2-lipid A <=> Diacylglycerol + 1-PEtN-KDO2-lipid A (R12202, EC 2.7.8.43). Catalysed by lipid A ethanolaminephosphotransferase: Spro_2204.
- Undecaprenyl phosphate alpha-L-Ara4N + 2,3,2'3'-Tetrakis(3-hydroxytetradecanoyl)-D-glucosaminyl-1,6-beta-D-glucosamine 1,4'-bisphosphate => Lipid IIA. Undecaprenyl phosphate alpha-L-Ara4N + 2,3,2'3'-Tetrakis(3-hydroxytetradecanoyl)-D-glucosaminyl-1,6-beta-D-glucosamine 1,4'-bisphosphate <=> Lipid IIA + di-trans,poly-cis-Undecaprenyl phosphate (R09773, EC 2.4.2.43). Catalysed by 4-amino-4-deoxy-L-arabinose transferase: Spro_2158.
- Lipid IIA => Lipid IIB. Palmitoylphosphatidylcholine + Lipid IIA <=> 2-Acyl-sn-glycero-3-phosphocholine + Lipid IIB (R12206, EC 2.3.1.251). Catalysed by lipid IVA palmitoyltransferase: Spro_0993.
- 2,3,2'3'-Tetrakis(3-hydroxytetradecanoyl)-D-glucosaminyl-1,6-beta-D-glucosamine 1,4'-bisphosphate => Lipid IVB. Palmitoylphosphatidylcholine + 2,3,2'3'-Tetrakis(3-hydroxytetradecanoyl)-D-glucosaminyl-1,6-beta-D-glucosamine 1,4'-bisphosphate <=> 2-Acyl-sn-glycero-3-phosphocholine + Lipid IVB (R12187, EC 2.3.1.251). Catalysed by lipid IVA palmitoyltransferase: Spro_0993.
- Undecaprenyl phosphate alpha-L-Ara4N + Lipid IVB => Lipid IIB. Undecaprenyl phosphate alpha-L-Ara4N + Lipid IVB <=> Lipid IIB + di-trans,poly-cis-Undecaprenyl phosphate (R12207, EC 2.4.2.43). Catalysed by 4-amino-4-deoxy-L-arabinose transferase: Spro_2158.
- Deacyl-lipid IVA => Deacyl-lipid IVB. Palmitoylphosphatidylcholine + Deacyl-lipid IVA <=> 2-Acyl-sn-glycero-3-phosphocholine + Deacyl-lipid IVB (R12200, EC 2.3.1.251). Catalysed by lipid IVA palmitoyltransferase: Spro_0993.
- KDO2-lipid IVA => (9Z)-Hexadec-9-enoyl-KDO2-lipid IV(A). Hexadecenoyl-[acyl-carrier protein] + KDO2-lipid IVA <=> (9Z)-Hexadec-9-enoyl-KDO2-lipid IV(A) + Acyl-carrier protein (R10906, EC 2.3.1.242). Catalysed by KDO2-lipid IV(A) palmitoleoyltransferase: Spro_4425.
- (9Z)-Hexadec-9-enoyl-KDO2-lipid IV(A) => Palmitoleoyl-myristoyl-KDO2-lipid A. Tetradecanoyl-[acp] + (9Z)-Hexadec-9-enoyl-KDO2-lipid IV(A) <=> Palmitoleoyl-myristoyl-KDO2-lipid A + Acyl-carrier protein (R12197, EC 2.3.1.243). Catalysed by lauroyl-Kdo2-lipid IVA myristoyltransferase: Spro_2771.
- Undecaprenyl phosphate alpha-L-Ara4N + KDO2-lipid A => alpha-Kdo-(2->4)-alpha-Kdo-(2->6)-[4-P-L-Ara4N]-lipid A. KDO2-lipid A + Undecaprenyl phosphate alpha-L-Ara4N <=> alpha-Kdo-(2->4)-alpha-Kdo-(2->6)-[4-P-L-Ara4N]-lipid A + di-trans,poly-cis-Undecaprenyl phosphate (R09781, EC 2.4.2.43). Catalysed by 4-amino-4-deoxy-L-arabinose transferase: Spro_2158.
- KDO2-lipid A => KDO2-lipid A 1-diphosphate. di-trans,poly-cis-Undecaprenyl diphosphate + KDO2-lipid A <=> di-trans,poly-cis-Undecaprenyl phosphate + KDO2-lipid A 1-diphosphate (R11186, EC 2.7.4.29). Catalysed by Kdo2-lipid A phosphotransferase: Spro_3242.
- KDO2-lipid A => PEtN-KDO2-lipid A. Phosphatidylethanolamine + KDO2-lipid A <=> 1,2-Diacyl-sn-glycerol + PEtN-KDO2-lipid A (R11204, EC 2.7.8.42). Catalysed by KDO II ethanolaminephosphotransferase: Spro_0131, Spro_1859.
- KDO2-lipid A => KDO2-lipid A 1-(2-aminoethyl diphosphate). Phosphatidylethanolamine + KDO2-lipid A <=> Diacylglycerol + KDO2-lipid A 1-(2-aminoethyl diphosphate) (R11555, EC 2.7.8.43). Catalysed by lipid A ethanolaminephosphotransferase: Spro_2204.
- KDO2-lipid A 1-(2-aminoethyl diphosphate) => KDO2-lipid A 1,4'-bis(2-aminoethyl diphosphate). Phosphatidylethanolamine + KDO2-lipid A 1-(2-aminoethyl diphosphate) <=> Diacylglycerol + KDO2-lipid A 1,4'-bis(2-aminoethyl diphosphate) (R11557, EC 2.7.8.43). Catalysed by lipid A ethanolaminephosphotransferase: Spro_2204.
- KDO2-lipid A => (S)-2-Hydroxymyristate-modified lipid A. KDO2-lipid A + 2-Oxoglutarate + Oxygen <=> (S)-2-Hydroxymyristate-modified lipid A + Succinate + CO2 (R12210, EC 1.14.11.-). Catalysed by beta-hydroxylase: Spro_2921.
- KDO2-lipid A => C16-KDO2-lipid A. Palmitoylphosphatidylcholine + KDO2-lipid A <=> 2-Acyl-sn-glycero-3-phosphocholine + C16-KDO2-lipid A (R12211, EC 2.3.1.251). Catalysed by lipid IVA palmitoyltransferase: Spro_0993.
- Octadecanoyl-[acyl-carrier protein] + H. pylori KDO2-lipid IVA <=> Stearoyl-KDO2-lipid IVA + Acyl-carrier protein (R12193, EC 2.3.1.-). Catalysed by Kdo2-lipid IVA lauroyltransferase/acyltransferase: Spro_1884.
- 3-Deoxy-D-manno-octulosonyl-lipid IV(A) + CMP-3-deoxy-D-manno-octulosonate <=> Di[3-deoxy-D-manno-octulosonyl]-lipid IV(A) + CMP (R06285, EC 2.4.99.13). Catalysed by 3-deoxy-D-manno-octulosonic-acid transferase: Spro_4836.

Other genes on the map
- Spro_4827: lipopolysaccharide heptosyltransferase I [K02841; EC 2.4.99.23]
- Spro_4826: lipopolysaccharide heptosyltransferase II [K02843; EC 2.4.99.24]
- Spro_1775: lipopolysaccharide heptosyltransferase III, putative [K02849; EC 2.4.99.25]
- Spro_4832: lipopolysaccharide heptosyltransferase III, putative [K02849; EC 2.4.99.25]
- Spro_2807: glycosyl transferase family 2 [K19354; EC 2.4.1.-]
- Spro_4833: glycosyl transferase group 1 [K02844; EC 2.4.1.-]
- Spro_3150: O-antigen polymerase [K02847; EC 2.4.99.26]

Modules complete in this genome
- KDO2-lipid A biosynthesis, Raetz pathway, LpxL-LpxM type (M00060)
